Pathway: Ribosome biogenesis in eukaryotes - Lupinus angustifolius (narrow-leaved blue lupine)
KEGG pathway lang03008
Organism: Lupinus angustifolius (narrow-leaved blue lupine) (Eukaryotes > Plants > Eudicots > Pea family)
Genes are placed on KEGG's reference pathway by orthology. The organism may not use every step.
Class: Genetic Information Processing > Translation

Ribosomes are the cellular factories responsible for making proteins. In eukaryotes, ribosome biogenesis involves the production and correct assembly of four rRNAs and about 80 ribosomal proteins. It requires hundreds of factors not present in the mature particle. In the absence of these proteins, ribosome biogenesis is stalled and cell growth is terminated even under optimal growth conditions. The primary pre-rRNA transcript is assembled into the 90S pre-ribosome, which contains both 40S and 60S assembly factors. Within this complex, the pre-rRNA is cleaved. pre-60S ribosomes are subjected to several sequential processing steps in the nucleoplasm involving numerous assembly intermediates before it is exported to the cytoplasm and matured into the 60S ribosomal subunit. The pre-40S ribosome is matured to the small ribosomal subunit in the cytoplasm by cleavage.

[Genes]
109333147: putative casein kinase II subunit beta-4 [K03115]
109333148: casein kinase II subunit beta-2-like [K03115]
109349609: casein kinase II subunit beta-2-like [K03115]
109331224: casein kinase II subunit beta-1-like [K03115]
109331226: casein kinase II subunit beta-3-like [K03115]
109331735: casein kinase II subunit beta-2-like [K03115]
109332975: casein kinase II subunit beta-2-like [K03115]
109348875: casein kinase II subunit beta-1-like [K03115]
109348797: casein kinase II subunit alpha-2-like [K03097; EC 2.7.11.1]
109333255: casein kinase II subunit alpha-2-like [K03097; EC 2.7.11.1]
109333259: casein kinase II subunit alpha-like [K03097; EC 2.7.11.1]
109331320: casein kinase II subunit alpha-2 [K03097; EC 2.7.11.1]
109331881: casein kinase II subunit alpha-like [K03097; EC 2.7.11.1]
109341285: casein kinase II subunit alpha-like [K03097; EC 2.7.11.1]
109333411: casein kinase II subunit alpha-2-like [K03097; EC 2.7.11.1]
109332804: nucleolar protein 6 [K14544]
109329822: ribosomal RNA-processing protein 7 homolog A [K14545]
109357028: WD repeat-containing protein 43 [K14546]
109347785: WD repeat-containing protein 43-like [K14546]
109337473: WD repeat-containing protein 43-like [K14546]
109338980: U3 small nucleolar RNA-associated protein 4-like [K14548]
109343224: U3 small nucleolar RNA-associated protein 4 homolog [K14548]
109336495: protein SLOW WALKER 1 [K14549]
109342034: uncharacterized protein At3g06530 [K14550]
109362354: WD repeat-containing protein 75-like [K14552]
109347092: WD repeat-containing protein 75-like [K14552]
109351891: U3 small nucleolar RNA-associated protein 18 homolog [K14553]
109355127: U3 small nucleolar RNA-associated protein 18 homolog [K14553]
109351068: WD repeat-containing protein 36 [K14554]
109362592: transducin beta-like protein 3 [K14555]
109357452: transducin beta-like protein 3 [K14555]
109356515: WD repeat-containing protein 3-like [K14556]
109333703: WD repeat-containing protein 3-like [K14556]
109362608: U3 small nucleolar RNA-associated protein 6 homolog [K14557]
109326768: periodic tryptophan protein 2 homolog [K14558]
109362585: U3 small nucleolar ribonucleoprotein protein MPP10 [K14559]
109332115: U3 small nucleolar ribonucleoprotein protein IMP3 [K14560]
109333561: U3 small nucleolar ribonucleoprotein protein IMP4 [K14561]
109351730: mediator of RNA polymerase II transcription subunit 36a-like [K14563; EC 2.1.1.-]
109362990: mediator of RNA polymerase II transcription subunit 36a-like [K14563; EC 2.1.1.-]
109361974: nucleolar protein 56-like [K14564]
109362337: nucleolar protein 56-like [K14564]
109357943: nucleolar protein 56-like [K14564]
109325637: probable nucleolar protein 5-1 [K14565]
109351489: probable nucleolar protein 5-2 [K14565]
109355473: probable nucleolar protein 5-1 [K14565]
109337302: NHP2-like protein 1 [K12845]
109351395: NHP2-like protein 1 [K12845]
109345666: H/ACA ribonucleoprotein complex subunit 4-like [K11131; EC 5.4.99.-]
109334424: H/ACA ribonucleoprotein complex subunit 4-like [K11131; EC 5.4.99.-]
109344795: H/ACA ribonucleoprotein complex subunit 2-like protein [K11129]
109354050: H/ACA ribonucleoprotein complex subunit 2-like protein [K11129]
109358705: putative H/ACA ribonucleoprotein complex subunit 1-like protein 1 [K11128]
109341062: putative H/ACA ribonucleoprotein complex subunit 1-like protein 1 [K11128]
109337186: putative H/ACA ribonucleoprotein complex subunit 1-like protein 1 [K11128]
109361500: H/ACA ribonucleoprotein complex subunit 3-like protein [K11130]
109340395: rRNA-processing protein FCF1 homolog [K14566]
109329603: uncharacterized protein C57A7.06-like [K14567]
109329609: U3 small nucleolar RNA-associated protein 14 homolog A-like [K14567]
109341912: ribosomal RNA small subunit methyltransferase NEP1-like [K14568; EC 2.1.1.260]
109337047: ribosomal RNA small subunit methyltransferase NEP1-like [K14568; EC 2.1.1.260]
109338763: ribosomal RNA small subunit methyltransferase NEP1-like [K14568; EC 2.1.1.260]
109353419: ribosome biogenesis protein BMS1 homolog [K14569]
109325414: ribosome biogenesis protein BMS1 homolog [K14569]
109359108: RNA cytidine acetyltransferase 1 [K14521; EC 2.3.1.-]
109338639: probable RNA 3'-terminal phosphate cyclase-like protein [K11108]
109336588: uncharacterized LOC109336588 [K01164; EC 3.1.26.5]
109325273: uncharacterized LOC109325273 [K03538; EC 3.1.26.5]
109342002: probable ribonuclease P/MRP protein subunit POP5 [K03537; EC 3.1.26.5]
109360586: probable ribonuclease P/MRP protein subunit POP5 [K03537; EC 3.1.26.5]
109346400: probable ribonuclease P/MRP protein subunit POP5 [K03537; EC 3.1.26.5]
109351055: uncharacterized LOC109351055 [K03539; EC 3.1.26.5]
109350118: small RNA degrading nuclease 1 [K14570; EC 3.1.-.-]
109331231: small RNA degrading nuclease 1-like [K14570; EC 3.1.-.-]
109333427: small RNA degrading nuclease 1-like [K14570; EC 3.1.-.-]
109347501: small RNA degrading nuclease 5 [K14570; EC 3.1.-.-]
109341144: oligoribonuclease [K13288; EC 3.1.-.-]
109343142: 5'-3' exoribonuclease 3-like [K12619; EC 3.1.13.-]
109352491: nucleolar GTP-binding protein 1 [K06943]
109355415: nucleolar GTP-binding protein 1-like [K06943]
109351568: nucleolar GTP-binding protein 1-like [K06943]
109356961: nuclear/nucleolar GTPase 2-like [K14537]
109346495: guanine nucleotide-binding protein-like NSN1 [K14538]
109342055: guanine nucleotide-binding protein-like NSN1 [K14538]
109334644: cell division control protein 48 homolog C [K14571]
109334220: midasin [K14572]
109355005: RNA-binding protein 28-like [K14573]
109352188: RNA-binding protein 28-like [K14573]
109349984: RNA-binding protein NOB1 [K11883]
109327969: GTP-binding nuclear protein Ran-3-like [K07936]
109343721: GTP-binding nuclear protein Ran-3-like [K07936]
109343722: GTP-binding nuclear protein Ran-3-like [K07936]
109327967: GTP-binding nuclear protein Ran-3 [K07936]
109326594: GTP-binding nuclear protein Ran1B [K07936]
109348569: protein EXPORTIN 1A-like [K14290]
109332842: protein EXPORTIN 1A [K14290]
109324992: protein EXPORTIN 1A-like [K14290]
109331130: protein EXPORTIN 1A-like [K14290]
109360446: 60S ribosomal export protein NMD3 [K07562]
109335072: eukaryotic translation initiation factor 6-2 [K03264]
109352099: eukaryotic translation initiation factor 6-2-like [K03264]
109353506: eukaryotic translation initiation factor 6-2 [K03264]
109355146: ribosome maturation protein SBDS-like [K14574]
109355177: ribosome maturation protein SBDS-like [K14574]
109336612: ribosome maturation protein SBDS-like [K14574]
109326931: elongation factor-like GTPase 1 [K14536; EC 3.6.5.-]
109351752: GTPase LSG1-2-like [K14539; EC 3.6.1.-]
109355243: GTPase LSG1-1-like [K14539; EC 3.6.1.-]
109359222: adenylate kinase isoenzyme 6 homolog [K18532; EC 2.7.4.3]
109336621: adenylate kinase isoenzyme 6 homolog [K18532; EC 2.7.4.3]
109325937: serine/threonine-protein kinase RIO1-like [K07178; EC 2.7.11.1]
109328727: serine/threonine-protein kinase rio2 [K07179; EC 2.7.11.1]

[Related pathways]
Ribosome
